PS > calvin cycle > GAP
Physcomitrium patens, MapMan bin assignment (MapMan 3, cosmoss V1.6)

Identifier: 1.3.4
Parent bin: PS > calvin cyle

Genes assigned to this bin (30):
- Pp1s10_228V6.1
- Pp1s11_397V6.1
- Pp1s11_397V6.4
- Pp1s11_397V6.6
- Pp1s135_21V6.1
- Pp1s135_29V6.1
- Pp1s135_29V6.2
- Pp1s148_154V6.1
- Pp1s159_143V6.1
- Pp1s16_156V6.1
- Pp1s170_47V6.1
- Pp1s25_110V6.1
- Pp1s25_110V6.2
- Pp1s264_65V6.1
- Pp1s264_71V6.1
- Pp1s309_73V6.1
- Pp1s309_73V6.2
- Pp1s309_73V6.3
- Pp1s309_84V6.1
- Pp1s353_25V6.1
- Pp1s353_25V6.2
- Pp1s37_240V6.1
- Pp1s3_238V6.1
- Pp1s3_238V6.2
- Pp1s3_238V6.3
- Pp1s3_238V6.4
- Pp1s44_64V6.1
- Pp1s57_242V6.1
- Pp1s73_32V6.1
- Pp1s86_156V6.1
